Organism: Prunus persica
Source: PlantRegMap
Method: promoter motif matches that lie in conserved elements or pass the FunTFBS conservation filter

Targets with a functional binding site (FunTFBS) (48):
Prupe.2G321600, Prupe.4G049900, Prupe.3G109900, Prupe.4G108400, Prupe.6G300300, Prupe.3G257700, Prupe.5G117500, Prupe.5G138400, Prupe.5G045500, Prupe.1G391700, Prupe.7G251600, Prupe.2G072300, Prupe.6G145500, Prupe.3G152000, Prupe.8G147200, Prupe.6G037000, Prupe.5G064400, Prupe.8G197200, Prupe.6G002000, Prupe.7G111500, Prupe.2G293300, Prupe.5G191200, Prupe.4G018700, Prupe.5G075200, Prupe.7G191500,
Prupe.5G045200, Prupe.5G119300, Prupe.8G017900, Prupe.2G012800, Prupe.3G084000, Prupe.1G024400, Prupe.2G169900, Prupe.1G172400, Prupe.4G035900, Prupe.6G277200, Prupe.2G039000, Prupe.1G407800, Prupe.3G001000, Prupe.8G265000, Prupe.7G167700, Prupe.3G277500, Prupe.4G110700, Prupe.3G267800, Prupe.5G046400, Prupe.6G241700, Prupe.1G471400, Prupe.4G166300, Prupe.8G057900

Targets with a motif in a conserved element (233):
Prupe.1G105400, Prupe.1G105700, Prupe.1G108500, Prupe.1G127400, Prupe.1G128300, Prupe.1G128500, Prupe.1G131600, Prupe.1G133000, Prupe.1G133100, Prupe.1G137600, Prupe.1G151100, Prupe.1G154300, Prupe.1G160100, Prupe.1G180400, Prupe.1G210100, Prupe.1G222200, Prupe.1G223600, Prupe.1G238000, Prupe.1G258600, Prupe.1G284300, Prupe.1G284400, Prupe.1G342400, Prupe.1G344700, Prupe.1G348400, Prupe.1G353300,
Prupe.1G365200, Prupe.1G401700, Prupe.1G408900, Prupe.1G415200, Prupe.1G417100, Prupe.1G418800, Prupe.1G423900, Prupe.1G428400, Prupe.1G430600, Prupe.1G466000, Prupe.1G489800, Prupe.1G494200, Prupe.1G501500, Prupe.1G504800, Prupe.1G509200, Prupe.1G529600, Prupe.1G529700, Prupe.1G546200, Prupe.1G551000, Prupe.1G557600, Prupe.1G558900, Prupe.2G008300, Prupe.2G079100, Prupe.2G127800, Prupe.2G129700,
Prupe.2G157800, Prupe.2G158200, Prupe.2G184600, Prupe.2G189000, Prupe.2G201100, Prupe.2G214300, Prupe.2G236300, Prupe.2G254100, Prupe.2G260300, Prupe.2G273900, Prupe.2G274600, Prupe.2G298000, Prupe.2G307900, Prupe.2G308000, Prupe.2G308200, Prupe.2G318200, Prupe.2G321400, Prupe.2G326700, Prupe.3G022700, Prupe.3G045000, Prupe.3G048900, Prupe.3G058100, Prupe.3G081200, Prupe.3G095200, Prupe.3G096100,
Prupe.3G098800, Prupe.3G102400, Prupe.3G115300, Prupe.3G126400, Prupe.3G126600, Prupe.3G133200, Prupe.3G133500, Prupe.3G134100, Prupe.3G144100, Prupe.3G157000, Prupe.3G173500, Prupe.3G195800, Prupe.3G200100, Prupe.3G212300, Prupe.3G212400, Prupe.3G214500, Prupe.3G224800, Prupe.3G226200, Prupe.3G233600, Prupe.3G240100, Prupe.3G262200, Prupe.3G271200, Prupe.3G272800, Prupe.3G277100, Prupe.3G291600,
Prupe.3G299100, Prupe.3G301200, Prupe.3G301700, Prupe.3G301800, Prupe.3G313800, Prupe.4G000500, Prupe.4G001300, Prupe.4G011800, Prupe.4G016600, Prupe.4G024900, Prupe.4G030900, Prupe.4G033900, Prupe.4G036000, Prupe.4G043100, Prupe.4G047300, Prupe.4G049100, Prupe.4G050700, Prupe.4G068900, Prupe.4G079000, Prupe.4G086400, Prupe.4G099700, Prupe.4G103800, Prupe.4G116300, Prupe.4G126400, Prupe.4G128000,
Prupe.4G137900, Prupe.4G170300, Prupe.4G177100, Prupe.4G183000, Prupe.4G196500, Prupe.4G199400, Prupe.4G211000, Prupe.4G213300, Prupe.4G234300, Prupe.4G234400, Prupe.4G247800, Prupe.4G258200, Prupe.4G267000, Prupe.4G280400, Prupe.4G284200, Prupe.4G285100, Prupe.4G285400, Prupe.5G019100, Prupe.5G024600, Prupe.5G027100, Prupe.5G037400, Prupe.5G046500, Prupe.5G048500, Prupe.5G077500, Prupe.5G084000,
Prupe.5G099100, Prupe.5G102000, Prupe.5G105200, Prupe.5G105700, Prupe.5G123900, Prupe.5G130100, Prupe.5G131400, Prupe.5G136400, Prupe.5G136600, Prupe.5G137600, Prupe.5G152700, Prupe.5G169500, Prupe.5G169800, Prupe.5G170700, Prupe.5G176100, Prupe.5G182700, Prupe.5G189700, Prupe.5G193000, Prupe.5G221300, Prupe.5G234400, Prupe.5G243300, Prupe.6G001300, Prupe.6G013200, Prupe.6G014900, Prupe.6G029200,
Prupe.6G030200, Prupe.6G034200, Prupe.6G038800, Prupe.6G057400, Prupe.6G088700, Prupe.6G094100, Prupe.6G099400, Prupe.6G118900, Prupe.6G149800, Prupe.6G189200, Prupe.6G244400, Prupe.6G253900, Prupe.6G258300, Prupe.6G265500, Prupe.6G268500, Prupe.6G268700, Prupe.6G277100, Prupe.6G293600, Prupe.6G309500, Prupe.6G309600, Prupe.6G320900, Prupe.6G337700, Prupe.6G338700, Prupe.6G339700, Prupe.6G366200,
Prupe.7G026200, Prupe.7G038500, Prupe.7G056000, Prupe.7G094000, Prupe.7G097100, Prupe.7G135000, Prupe.7G149500, Prupe.7G154600, Prupe.7G154700, Prupe.7G156600, Prupe.7G163700, Prupe.7G182000, Prupe.7G216900, Prupe.7G245500, Prupe.7G248000, Prupe.7G248300, Prupe.8G024100, Prupe.8G028700, Prupe.8G078100, Prupe.8G095700, Prupe.8G118600, Prupe.8G119100, Prupe.8G159500, Prupe.8G172500, Prupe.8G187100,
Prupe.8G191500, Prupe.8G197800, Prupe.8G204100, Prupe.8G224000, Prupe.8G224900, Prupe.8G259300, Prupe.8G259400, Prupe.I002300

Regulon: Prupe.3G019800 targets
